Starch and sucrose metabolism in Catellicoccus marimammalium M35 04 3
Subsystem of EMBL GEMs Catellicoccus marimammalium M35 04 3, a genome-scale metabolic model of Catellicoccus marimammalium M35 04 3. It holds 3 reactions and 3 genes.
The model file names no subsystems; reactions are grouped by the subsystem or pathway that their identifiers have in BiGG, VMH, KEGG or MetaCyc, so a group may be only a fragment of its pathway.

1. Beta-glucosidase, EC 3.2.1.74
   H2O + Cellobiose → 2 D-Glucose  (cytosol)
   Genes: WP_009491963.1

2. Alpha glucosidase, EC 3.2.1.20
   H2O + Maltose → 2 D-Glucose  (cytosol)
   Genes: WP_009492018.1

3. Maltose phosphorylase, EC 2.4.1.8
   Maltose + Phosphate → D-Glucose + Beta D Glucose 1 phosphate  (cytosol)
   Genes: WP_009492016.1

Genes: WP_009491963.1, WP_009492018.1, WP_009492016.1